Starch biosynthesis in Zizania palustris

Class: Glycan biosynthesis. Proteins placed by automatic annotation (unreviewed entries).

Member: glucose-1-phosphate adenylyltransferase (EC 2.7.7.27). Genes: GUJ93_ZPchr0009g1207 (A0A8J5R9J0), GUJ93_ZPchr0001g30076 (A0A8J5RLM9), GUJ93_ZPchr0003g17926 (A0A8J5SBA4), GUJ93_ZPchr0006g45103 (A0A8J5TCL4), GUJ93_ZPchr0008g13251 (A0A8J5UWW3), GUJ93_ZPchr0010g10029 (A0A8J5VHJ7), GUJ93_ZPchr0003g17732 (A0A8J5VJR4), GUJ93_ZPchr0010g10118 (A0A8J5WAD4), GUJ93_ZPchr0010g8077 (A0A8J5WC80), GUJ93_ZPchr0013g37621 (A0A8J5WUB0), GUJ93_ZPchr0013g36521 (A0A8J5X2C5), GUJ93_ZPchr0010g7834 (A0A8J6BHC8)
  alpha-D-glucose 1-phosphate + ATP + H(+) = ADP-alpha-D-glucose + diphosphate [RHEA:12120]
Member: NDP-glucose--starch glucosyltransferase (EC 2.4.1.242). Genes: GUJ93_ZPchr0006g41416 (A0A8J5S6W5), GUJ93_ZPchr0007g4829 (A0A8J5TG74)
  an NDP-alpha-D-glucose + [(1->4)-alpha-D-glucosyl](n) = [(1->4)-alpha-D-glucosyl](n+1) + a ribonucleoside 5'-diphosphate + H(+) [RHEA:15873]
Member: starch synthase (EC 2.4.1.21). Genes: GUJ93_ZPchr0008g14009 (A0A8J5RA81), GUJ93_ZPchr0458g22821 (A0A8J5RCS7), GUJ93_ZPchr0002g25724 (A0A8J5S6N3), GUJ93_ZPchr0006g45690 (A0A8J5T2B2), GUJ93_ZPchr0007g3429 (A0A8J5T3A7), GUJ93_ZPchr0012g21344 (A0A8J5WT41), GUJ93_ZPchr0010g8856 (A0A8J6BFD5)
  [(1->4)-alpha-D-glucosyl](n) + ADP-alpha-D-glucose = [(1->4)-alpha-D-glucosyl](n+1) + ADP + H(+) [RHEA:18189]
Other members. Genes: GUJ93_ZPchr0006g46138 (A0A8J5S976), GUJ93_ZPchr0006g43795 (A0A8J5SLX6), GUJ93_ZPchr0006g43226 (A0A8J5T781), GUJ93_ZPchr0006g45690 (A0A8J5TAE8), GUJ93_ZPchr0014g46816 (A0A8J5TEJ3), GUJ93_ZPchr0002g24792 (A0A8J5V5I2), GUJ93_ZPchr0007g5692 (A0A8J5W6I3), GUJ93_ZPchr0012g19393 (A0A8J5WHC0), GUJ93_ZPchr0012g22195 (A0A8J6BNT6)
